A KEGG organism pathway
Organism: Burkholderia vietnamiensis G4 (Prokaryotes > Bacteria > Betaproteobacteria > Burkholderia)
Genes are placed on KEGG's reference pathway by orthology. The organism may not use every step.

Interactions and regulation (reference wiring, genes placed by orthology):
- Key: -> activation, -| inhibition, => induced expression, =| repressed expression, --- binding, -+- dissociation, ..> indirect effect, -/- lost interaction, ... state change.
- Sulfate/Thiosulfate is linked to the complex of Bcep1808_1556 [cysA] + Bcep1808_1555 [cysW] + Bcep1808_1554 [cysU] + Bcep1808_3036 [cysP] (relation type not given)
- Orthophosphate is linked to the complex of Bcep1808_1256 [pstB] + Bcep1808_1255 [pstA] + Bcep1808_1254 [pstC] + Bcep1808_1253 [pstS] (relation type not given)
- Molybdate/Tungstate is linked to the complex of Bcep1808_7296 [wtpC] + Bcep1808_7295 [wtpB] + Bcep1808_7294 [wtpA] (relation type not given)
- L-Lysine/L-Arginine/L-Ornithine is linked to the complex of Bcep1808_1105 [argT] group (Bcep1808_1105 [argT], Bcep1808_0127 [argT], Bcep1808_3624 [argT], Bcep1808_4219 [argT], Bcep1808_3401 [argT], Bcep1808_6664 [argT]) + Bcep1808_1094 [hisQ]/Bcep1808_2493 [hisQ]/Bcep1808_6665 [hisQ] + Bcep1808_1095 [hisM]/Bcep1808_2494 [hisM]/Bcep1808_6666 [hisM] + Bcep1808_1096 [hisP]/Bcep1808_2495 [hisP]/Bcep1808_6667 [hisP] (relation type not given)
- L-Glutamine is linked to the complex of Bcep1808_4647 [glnQ] + Bcep1808_4646 [glnP] + Bcep1808_4645 [glnH] (relation type not given)
- Orthophosphoric monoester is linked to the complex of Bcep1808_7214 [phnC] + Bcep1808_7213 [phnE] + Bcep1808_7215 [phnD] (relation type not given)
- L-Histidine is linked to the complex of Bcep1808_1096 [hisP]/Bcep1808_2495 [hisP]/Bcep1808_6667 [hisP] + Bcep1808_1094 [hisQ]/Bcep1808_2493 [hisQ]/Bcep1808_6665 [hisQ] + Bcep1808_1095 [hisM]/Bcep1808_2494 [hisM]/Bcep1808_6666 [hisM] + Bcep1808_2492 [hisJ] (relation type not given)
- Lipopolysaccharide is linked to the complex of Bcep1808_3212 [wzt]/Bcep1808_0812 [wzt] + Bcep1808_0816 [wzm]/Bcep1808_3213 [wzm] (relation type not given)
- Taurine is linked to the complex of Bcep1808_2981 [tauB] + Bcep1808_2980 [tauC] + Bcep1808_2982 [tauA] (relation type not given)
- Alkanesulfonate is linked to the complex of Bcep1808_1528 [ssuB] group (Bcep1808_1528 [ssuB], Bcep1808_4968 [ssuB], Bcep1808_4820 [ssuB], Bcep1808_0043 [ssuB]) + Bcep1808_1527 [ssuC] group (Bcep1808_1527 [ssuC], Bcep1808_4821 [ssuC], Bcep1808_4967 [ssuC], Bcep1808_0042 [ssuC]) + Bcep1808_4818 [ssuA] group (Bcep1808_4818 [ssuA], Bcep1808_4605 [ssuA], Bcep1808_5198 [ssuA], Bcep1808_4611 [ssuA], Bcep1808_4987 [ssuA], Bcep1808_0044 [ssuA], Bcep1808_4057 [ssuA], Bcep1808_4822 [ssuA], Bcep1808_4969 [ssuA]) (relation type not given)
- Phthalate is linked to the complex of Bcep1808_4298 [ophH] + Bcep1808_4299 [ophG] + Bcep1808_4300 [ophF] (relation type not given)
- L-Glutamate/L-Aspartate is linked to the complex of Bcep1808_0638 [gltL] + Bcep1808_0636 [gltJ] + Bcep1808_0637 [gltK] + Bcep1808_0635 [gltI]/Bcep1808_6366 [gltI] (relation type not given)
- Octopine/Nopaline is linked to the complex of Bcep1808_5572 [occP] + Bcep1808_5570 [occQ] + Bcep1808_5571 [occM] + Bcep1808_5569 [occT] (relation type not given)
- Lipo-oligosaccharide is linked to the complex of Bcep1808_1548 [nodI] + Bcep1808_1547 [nodJ] (relation type not given)
- Fe3+ is linked to the complex of Bcep1808_4812 [afuC] + Bcep1808_4813 [afuB] + Bcep1808_4814 [afuA] (relation type not given)
- Molybdate is linked to the complex of Bcep1808_1645 [modC] group (Bcep1808_1645 [modC], Bcep1808_6645 [modC], Bcep1808_7469 [modC], Bcep1808_6032 [modC], Bcep1808_4234 [modC], Bcep1808_7464 [modC]) + Bcep1808_6030 [modB] group (Bcep1808_6030 [modB], Bcep1808_4235 [modB], Bcep1808_1645 [modC], Bcep1808_6645 [modC], Bcep1808_6096 [modB], Bcep1808_7469 [modC]) + Bcep1808_6031 [modA] group (Bcep1808_6031 [modA], Bcep1808_4236 [modA], Bcep1808_5721 [modA], Bcep1808_6097 [modA], Bcep1808_6644 [modA], Bcep1808_7470 [modA], Bcep1808_1646 [modA]) (relation type not given)
- L-Cystine is linked to the complex of Bcep1808_1516 [tcyB] + Bcep1808_1517 [tcyA]/Bcep1808_0449 [tcyA] (relation type not given)
- Lipoprotein is linked to the complex of Bcep1808_2192 [lolD] + Bcep1808_2193 [lolC_E_F] (relation type not given)
- Putrescine is linked to the complex of Bcep1808_1691 [potI]/Bcep1808_3085 [potI] + Bcep1808_1693 [potG]/Bcep1808_3083 [potG] + Bcep1808_1694 [potF]/Bcep1808_3082 [potF] + Bcep1808_1692 [potH]/Bcep1808_3084 [potH] (relation type not given)
- 2-Aminoethylphosphonate is linked to the complex of Bcep1808_3545 [phnV] + Bcep1808_3547 [phnT] + Bcep1808_3548 [phnS] + Bcep1808_3546 [phnU] (relation type not given)
- Lipopolysaccharide is linked to the complex of Bcep1808_2895 [lptB] + Bcep1808_2551 [lptG] + Bcep1808_2550 [lptF] (relation type not given)
- Maltose/Maltodextrin is linked to Bcep1808_3828 [malK]/Bcep1808_2705 [malK]/Bcep1808_0887 [msmX] (relation type not given)
- Betaine/Choline/L-Proline is linked to the complex of Bcep1808_3472 [proV] + Bcep1808_3471 [proW] + Bcep1808_3394 [proX] group (Bcep1808_3394 [proX], Bcep1808_3409 [proX], Bcep1808_3414 [proX], Bcep1808_3469 [proX]) (relation type not given)
- Betaine/Choline/L-Proline is linked to the complex of Bcep1808_3452 [opuA] + Bcep1808_3451 [opuBD]/Bcep1808_3453 [opuBD] + Bcep1808_3450 [opuC] (relation type not given)
- Galactose oligosaccharide/Cyclomaltodextrin/Maltodextrin is linked to Bcep1808_3828 [malK]/Bcep1808_2705 [malK]/Bcep1808_0887 [msmX] (relation type not given)
- L-Valine/L-Leucine/L-Isoleucine is linked to the complex of Bcep1808_2572 [livF] group (Bcep1808_2572 [livF], Bcep1808_4054 [livF], Bcep1808_0094 [livF], Bcep1808_0101 [livF], Bcep1808_1381 [livF], Bcep1808_3369 [livF], Bcep1808_4331 [livF], Bcep1808_6583 [livF]) + Bcep1808_0100 [livG] group (Bcep1808_0100 [livG], Bcep1808_4053 [livG], Bcep1808_2573 [livG], Bcep1808_0093 [livG], Bcep1808_6584 [livG], Bcep1808_4330 [livG], Bcep1808_3370 [livG], Bcep1808_1380 [livG]) + Bcep1808_4052 [livH] group (Bcep1808_4052 [livH], Bcep1808_2574 [livM], Bcep1808_0100 [livG], Bcep1808_0097 [livM], Bcep1808_1379 [livM], Bcep1808_3371 [livM], Bcep1808_4329 [livM], Bcep1808_6585 [livM]) + Bcep1808_2575 [livH] group (Bcep1808_4052 [livH], Bcep1808_2575 [livH], Bcep1808_0096 [livH], Bcep1808_4328 [livH], Bcep1808_0099 [livH], Bcep1808_6586 [livH], Bcep1808_3372 [livH], Bcep1808_1378 [livH]) + Bcep1808_0238 [livK] group (Bcep1808_0238 [livK], Bcep1808_4051 [livK], Bcep1808_0098 [livK], Bcep1808_2340 [livK], Bcep1808_2560 [livK], Bcep1808_0095 [livK], Bcep1808_0123 [livK], Bcep1808_6587 [livK], Bcep1808_4327 [livK], Bcep1808_3373 [livK], Bcep1808_6691 [livK], Bcep1808_1083 [livK], Bcep1808_3556 [livK], Bcep1808_6419 [livK], Bcep1808_6683 [livK], Bcep1808_6614 [livK]) (relation type not given)
- Melibiose/Raffinose/Isomaltotriose is linked to Bcep1808_0887 [msmX] (relation type not given)
- Mannitol/D-Sorbitol is linked to the complex of Bcep1808_3828 [malK]/Bcep1808_2705 [malK]/Bcep1808_0887 [msmX] + Bcep1808_2707 [smoG] + Bcep1808_2708 [smoF] + Bcep1808_2709 [smoE] (relation type not given)
- D-Methionine is linked to the complex of Bcep1808_3568 [metN]/Bcep1808_0980 [metN] + Bcep1808_0981 [metI]/Bcep1808_3567 [metI] + Bcep1808_0982 [metQ] group (Bcep1808_0982 [metQ], Bcep1808_3570 [metQ], Bcep1808_3626 [metQ], Bcep1808_2933 [metQ]) (relation type not given)
- Urea is linked to the complex of Bcep1808_0837 [urtE]/Bcep1808_7167 [urtE]/Bcep1808_5772 [urtE] + Bcep1808_5771 [urtD]/Bcep1808_7166 [urtD]/Bcep1808_0838 [urtD] + Bcep1808_7165 [urtC]/Bcep1808_0839 [urtC]/Bcep1808_5770 [urtC] + Bcep1808_7164 [urtB]/Bcep1808_0840 [urtB]/Bcep1808_5769 [urtB] + Bcep1808_0841 [urtA]/Bcep1808_7163 [urtA]/Bcep1808_5773 [urtA] (relation type not given)
- Sucrose/Maltose/alpha,alpha-Trehalose is linked to Bcep1808_0887 [msmX] (relation type not given)
- Oligopeptide is linked to the complex of Bcep1808_3702 [oppF] + Bcep1808_3703 [oppD] + Bcep1808_3704 [oppC] + Bcep1808_3705 [oppB] + Bcep1808_3706 [oppA] (relation type not given)
- Dipeptide/Heme/5-Aminolevulinate is linked to the complex of Bcep1808_3126 [dppF] + Bcep1808_3127 [dppD] + Bcep1808_3128 [dppC] + Bcep1808_3129 [dppB] + Bcep1808_3130 [dppA]/Bcep1808_3018 [dppA] (relation type not given)
- alpha,alpha-Trehalose/Maltose is linked to Bcep1808_3828 [malK]/Bcep1808_2705 [malK] (relation type not given)
- Glutathione is linked to the complex of Bcep1808_4719 [gsiA] + Bcep1808_4722 [gsiD] + Bcep1808_4721 [gsiC] + Bcep1808_4720 [gsiB] (relation type not given)
- Cellobiose is linked to Bcep1808_0887 [msmX] (relation type not given)
- alpha-1,5-L-Arabinobiose/alpha-1,5-L-Arabinotriose/alpha-1,5-L-Arabinotetraose is linked to Bcep1808_0887 [msmX] (relation type not given)
- Chitobiose is linked to Bcep1808_0887 [msmX] (relation type not given)
- Phospholipid is linked to the complex of Bcep1808_2995 [mlaF]/Bcep1808_0393 [mlaF] + Bcep1808_2996 [mlaE]/Bcep1808_0394 [mlaE] + Bcep1808_0397 [mlaC]/Bcep1808_3813 [mlaC] + Bcep1808_2994 [mlaD]/Bcep1808_0395 [mlaD] + Bcep1808_0398 [mlaB] (relation type not given)
- Fe(III)hydroxamate is linked to the complex of Bcep1808_1583 [fhuD] + Bcep1808_1581 [fhuB] + Bcep1808_1580 [fhuC] (relation type not given)
- D-Glucose/D-Mannose is linked to the complex of Bcep1808_0887 [msmX] + Bcep1808_0886 [gtsC] + Bcep1808_0885 [gtsB] + Bcep1808_0884 [gtsA] (relation type not given)
- L-Arabinose is linked to the complex of Bcep1808_0597 [araG]/Bcep1808_3837 [araG] + Bcep1808_0598 [araH]/Bcep1808_3838 [araH] + Bcep1808_0596 [araF]/Bcep1808_3836 [araF] (relation type not given)
- D-Xylose is linked to the complex of Bcep1808_6448 [xylG] + Bcep1808_6447 [xylH] + Bcep1808_6449 [xylF] (relation type not given)
- AI-2/D-Ribose/D-Xylose is linked to the complex of Bcep1808_1508 [rbsA]/Bcep1808_1559 [rbsA]/Bcep1808_3382 [rbsA] + Bcep1808_1507 [rbsC]/Bcep1808_1560 [rbsC]/Bcep1808_3381 [rbsC] + Bcep1808_1506 [rbsB]/Bcep1808_1558 [rbsB]/Bcep1808_3380 [rbsB] (relation type not given)
- D-Galactofuranose is linked to the complex of Bcep1808_6552 [ytfQ] + Bcep1808_6551 [ytfR] + Bcep1808_6549 [ytfT]/Bcep1808_6550 [ytfT] (relation type not given)
- sn-Glycerol 3-phosphate is linked to the complex of Bcep1808_0380 [ugpC] + Bcep1808_0379 [ugpE] + Bcep1808_0378 [ugpA] + Bcep1808_0377 [ugpB] (relation type not given)
- myo-Inositol is linked to the complex of Bcep1808_1389 [inositol transport system ATP-binding protein] + Bcep1808_1390 [inositol transport system permease protein] + Bcep1808_1388 [inositol transport system substrate-binding protein] (relation type not given)

Genes:
- Bcep1808_3036: sulfate ABC transporter, periplasmic sulfate-binding protein [K02048]
- Bcep1808_1553: sulfate ABC transporter, periplasmic sulfate-binding protein [K23163]
- Bcep1808_1554: sulfate ABC transporter, inner membrane subunit CysT [K02046]
- Bcep1808_1555: transcriptional regulator, Fis family [K02047]
- Bcep1808_1556: sulfate ABC transporter, ATPase subunit [K02045; EC 7.3.2.3]
- Bcep1808_7294: tungstate/molybdate binding protein [K15495]
- Bcep1808_7295: tungstate/molybdate transport system permease protein [K15496]
- Bcep1808_7296: ABC transporter related protein [K15497; EC 7.3.2.5, 7.3.2.6]
- Bcep1808_2982: taurine ABC transporter, periplasmic binding protein [K15551]
- Bcep1808_2980: binding-protein-dependent transport systems inner membrane component [K15552]
- Bcep1808_2981: ABC transporter related protein [K10831; EC 7.6.2.7]
- Bcep1808_4818: aliphatic sulfonates family ABC transporter, periplasmic ligand-binding protein [K15553]
- Bcep1808_4605: aliphatic sulfonates family ABC transporter, periplasmic ligand-binding protein [K15553]
- Bcep1808_5198: aliphatic sulfonates family ABC transporter, periplasmic ligand-binding protein [K15553]
- Bcep1808_4611: ABC nitrate/sulfonate/bicarbonate family transporter, periplasmic ligand binding protein [K15553]
- Bcep1808_4987: aliphatic sulfonates family ABC transporter, periplasmic ligand-binding protein [K15553]
- Bcep1808_0044: ABC nitrate/sulfonate/bicarbonate transporter, periplasmic ligand binding protein [K15553]
- Bcep1808_4057: ABC nitrate/sulfonate/bicarbonate transporter, periplasmic ligand binding protein [K15553]
- Bcep1808_4822: transcriptional regulator, Fis family [K15553]
- Bcep1808_4969: ABC transporter substrate binding protein [K15553]
- Bcep1808_1527: binding-protein-dependent transport systems inner membrane component [K15554]
- Bcep1808_4821: binding-protein-dependent transport systems inner membrane component [K15554]
- Bcep1808_4967: binding-protein-dependent transport systems inner membrane component [K15554]
- Bcep1808_0042: binding-protein-dependent transport systems inner membrane component [K15554]
- Bcep1808_1528: ABC transporter related protein [K15555; EC 7.6.2.14]
- Bcep1808_4968: ABC transporter related protein [K15555; EC 7.6.2.14]
- Bcep1808_4820: ABC transporter related protein [K15555; EC 7.6.2.14]
- Bcep1808_0043: ABC transporter related protein [K15555; EC 7.6.2.14]
- Bcep1808_4300: ABC-type nitrate/sulfonate/bicarbonate transport systems periplasmic components-like protein [K15556]
- Bcep1808_4299: binding-protein-dependent transport systems inner membrane component [K15557]
- Bcep1808_4298: ABC transporter related protein [K15558]
- Bcep1808_6031: molybdenum ABC transporter, periplasmic molybdate-binding protein [K02020]
- Bcep1808_4236: molybdenum ABC transporter, periplasmic molybdate-binding protein [K02020]
- Bcep1808_5721: extracellular solute-binding protein, family 1 [K02020]
- Bcep1808_6097: extracellular solute-binding protein, family 1 [K02020]
- Bcep1808_6644: extracellular solute-binding protein, family 1 [K02020]
- Bcep1808_7470: extracellular solute-binding protein, family 1 [K02020]
- Bcep1808_1646: extracellular solute-binding protein, family 1 [K02020]
- Bcep1808_6030: molybdate ABC transporter, inner membrane subunit [K02018]
- Bcep1808_4235: molybdate ABC transporter, inner membrane subunit [K02018]
- Bcep1808_1645: ABC transporter related protein [K02017, K02018; EC 7.3.2.5]
- Bcep1808_6645: ABC transporter related protein [K02017, K02018; EC 7.3.2.5]
- Bcep1808_6096: carbohydrate ABC transporter ATP-binding protein, CUT1 family [K02018]
- Bcep1808_7469: binding-protein-dependent transport systems inner membrane component [K02017, K02018; EC 7.3.2.5]
- Bcep1808_6032: ABC transporter related protein [K02017; EC 7.3.2.5]
- Bcep1808_4234: ABC transporter related protein [K02017; EC 7.3.2.5]
- Bcep1808_7464: ABC transporter related [K02017; EC 7.3.2.5]
- Bcep1808_4814: extracellular solute-binding protein, family 1 [K02012]
- Bcep1808_4813: binding-protein-dependent transport systems inner membrane component [K02011]
- Bcep1808_4812: ABC transporter related protein [K02010; EC 7.2.2.7]
- Bcep1808_1694: extracellular solute-binding protein, family 1 [K11073]
- Bcep1808_3082: extracellular solute-binding protein, family 1 [K11073]
- Bcep1808_1691: binding-protein-dependent transport systems inner membrane component [K11074]
- Bcep1808_3085: binding-protein-dependent transport systems inner membrane component [K11074]
- Bcep1808_1692: binding-protein-dependent transport systems inner membrane component [K11075]
- Bcep1808_3084: binding-protein-dependent transport systems inner membrane component [K11075]
- Bcep1808_1693: spermidine/putrescine ABC transporter ATPase subunit [K11076; EC 7.6.2.16]
- Bcep1808_3083: spermidine/putrescine ABC transporter ATPase subunit [K11076; EC 7.6.2.16]
- Bcep1808_3548: ABC transporter, periplasmic binding protein, thiB subfamily [K11081]
- Bcep1808_3545: binding-protein-dependent transport systems inner membrane component [K11082]
- Bcep1808_3546: binding-protein-dependent transport systems inner membrane component [K11083]
- Bcep1808_3547: ABC transporter related protein [K11084]
- Bcep1808_3394: Substrate-binding region of ABC-type glycine betaine transport system [K02002]
- Bcep1808_3409: Substrate-binding region of ABC-type glycine betaine transport system [K02002]
- Bcep1808_3414: Substrate-binding region of ABC-type glycine betaine transport system [K02002]
- Bcep1808_3469: Substrate-binding region of ABC-type glycine betaine transport system [K02002]
- Bcep1808_3471: binding-protein-dependent transport systems inner membrane component [K02001]
- Bcep1808_3472: glycine betaine/L-proline ABC transporter, ATPase subunit [K02000; EC 7.6.2.9]
- Bcep1808_3450: Substrate-binding region of ABC-type glycine betaine transport system [K05845]
- Bcep1808_3451: binding-protein-dependent transport systems inner membrane component [K05846]
- Bcep1808_3453: binding-protein-dependent transport systems inner membrane component [K05846]
- Bcep1808_3452: ABC transporter related protein [K05847; EC 7.6.2.9]
- Bcep1808_3828: carbohydrate ABC transporter ATP-binding protein, CUT1 family [K10111; EC 7.5.2.-]
- Bcep1808_2705: mannitol ABC transporter ATP-binding protein / sorbitol ABC transporter ATP-binding protein [K10111; EC 7.5.2.-]
- Bcep1808_0887: carbohydrate ABC transporter ATP-binding protein, CUT1 family [K10112; EC 7.5.2.-]
- Bcep1808_2709: mannitol-binding protein / sorbitol-binding protein [K10227]
- Bcep1808_2708: mannitol ABC transporter membrane protein / sorbitol ABC transporter membrane protein [K10228]
- Bcep1808_2707: mannitol ABC transporter membrane protein / sorbitol ABC transporter membrane protein [K10229]
- Bcep1808_0397: toluene tolerance family protein [K07323]
- Bcep1808_3813: toluene tolerance family protein [K07323]
- Bcep1808_2994: Mammalian cell entry related domain protein [K02067]
- Bcep1808_0395: Mammalian cell entry related domain protein [K02067]
- Bcep1808_2996: protein of unknown function DUF140 [K02066]
- Bcep1808_0394: protein of unknown function DUF140 [K02066]
- Bcep1808_0398: conserved hypothetical protein [K07122]
- Bcep1808_2995: ABC transporter related protein [K02065]
- Bcep1808_0393: ABC transporter related protein [K02065]
- Bcep1808_0884: carbohydrate ABC transporter substrate-binding protein, CUT1 family [K17315]
- Bcep1808_0885: carbohydrate ABC transporter membrane protein 1, CUT1 family [K17316]
- Bcep1808_0886: carbohydrate ABC transporter membrane protein 2, CUT1 family [K17317]
- Bcep1808_1506: monosaccharide ABC transporter substrate-binding protein, CUT2 family [K10439]
- Bcep1808_1558: monosaccharide ABC transporter substrate-binding protein, CUT2 family [K10439]
- Bcep1808_3380: monosaccharide ABC transporter substrate-binding protein, CUT2 family [K10439]
- Bcep1808_1507: inner-membrane translocator [K10440]
- Bcep1808_1560: monosaccharide ABC transporter membrane protein, CUT2 family [K10440]
- Bcep1808_3381: monosaccharide ABC transporter membrane protein, CUT2 family [K10440]
- Bcep1808_1508: monosaccharide ABC transporter ATP-binding protein, CUT2 family [K10441; EC 7.5.2.7]
- Bcep1808_1559: monosaccharide ABC transporter ATP-binding protein, CUT2 family [K10441; EC 7.5.2.7]
- Bcep1808_3382: monosaccharide ABC transporter ATP-binding protein, CUT2 family [K10441; EC 7.5.2.7]
- Bcep1808_0596: L-arabinose-binding protein [K10537]
- Bcep1808_3836: L-arabinose-binding protein [K10537]
- Bcep1808_0598: L-arabinose ABC transporter membrane protein [K10538]
- Bcep1808_3838: L-arabinose ABC transporter membrane protein [K10538]
- Bcep1808_0597: L-arabinose ABC transporter ATP-binding protein [K10539; EC 7.5.2.12]
- Bcep1808_3837: L-arabinose ABC transporter ATP-binding protein [K10539; EC 7.5.2.12]
- Bcep1808_6552: monosaccharide ABC transporter substrate-binding protein, CUT2 family [K23508]
- Bcep1808_6549: monosaccharide ABC transporter membrane protein, CUT2 family [K23509]
- Bcep1808_6550: monosaccharide ABC transporter membrane protein, CUT2 family [K23509]
- Bcep1808_6551: monosaccharide ABC transporter ATP-binding protein, CUT2 family [K10820; EC 7.5.2.9]
- Bcep1808_6449: xylose-binding protein [K10543]
- Bcep1808_6447: xylose ABC transporter membrane protein [K10544]
- Bcep1808_6448: xylose ABC transporter ATP-binding protein [K10545; EC 7.5.2.10]
- Bcep1808_1388: monosaccharide ABC transporter substrate-binding protein, CUT2 family [K17213]
- Bcep1808_1390: monosaccharide ABC transporter membrane protein, CUT2 family [K17214]
- Bcep1808_1389: monosaccharide ABC transporter ATP-binding protein, CUT2 family [K17215]
- Bcep1808_0377: glycerol 3-phosphate-binding protein [K05813]
- Bcep1808_0378: glycerol 3-phosphate ABC transporter membrane protein [K05814]
- Bcep1808_0379: glycerol 3-phosphate ABC transporter membrane protein [K05815]
- Bcep1808_0380: glycerol 3-phosphate ABC transporter ATP-binding protein [K05816; EC 7.6.2.10]
- Bcep1808_1253: phosphate ABC transporter substrate-binding protein, PhoT family [K02040]
- Bcep1808_1254: phosphate ABC transporter membrane protein 1, PhoT family [K02037]
- Bcep1808_1255: phosphate ABC transporter membrane protein 2, PhoT family [K02038]
- Bcep1808_1256: phosphate ABC transporter ATP-binding protein, PhoT family [K02036; EC 7.3.2.1]
- Bcep1808_7215: phosphonate ABC transporter, periplasmic phosphonate-binding protein [K02044]
- Bcep1808_7213: phosphonate ABC transporter, inner membrane subunit [K02042]
- Bcep1808_7214: ABC transporter related protein [K02041; EC 7.3.2.2]
- Bcep1808_1105: amino acid ABC transporter substrate-binding protein, PAAT family [K10013]
- Bcep1808_0127: amino acid ABC transporter substrate-binding protein, PAAT family [K10013]
- Bcep1808_3624: amino acid ABC transporter substrate-binding protein, PAAT family [K10013]
- Bcep1808_4219: amino acid ABC transporter substrate-binding protein, PAAT family [K10013]
- Bcep1808_3401: amino acid ABC transporter substrate-binding protein, PAAT family [K10013]
- Bcep1808_6664: amino acid ABC transporter substrate-binding protein, PAAT family [K10013]
- Bcep1808_1095: amino acid ABC transporter membrane protein 2, PAAT family [K10015]
- Bcep1808_2494: amino acid ABC transporter membrane protein 2, PAAT family [K10015]
- Bcep1808_6666: amino acid ABC transporter membrane protein 2, PAAT family [K10015]
- Bcep1808_1094: amino acid ABC transporter membrane protein 1, PAAT family [K10016]
- Bcep1808_2493: amino acid ABC transporter membrane protein 1, PAAT family [K10016]
- Bcep1808_6665: amino acid ABC transporter membrane protein 1, PAAT family [K10016]
- Bcep1808_1096: amino acid ABC transporter ATP-binding protein, PAAT family [K10017; EC 7.4.2.1]
- Bcep1808_2495: amino acid ABC transporter ATP-binding protein, PAAT family [K10017; EC 7.4.2.1]
- Bcep1808_6667: amino acid ABC transporter ATP-binding protein, PAAT family [K10017; EC 7.4.2.1]
- Bcep1808_2492: amino acid ABC transporter substrate-binding protein, PAAT family [K10014]
- Bcep1808_4645: L-glutamine-binding protein [K10036]
- Bcep1808_4646: L-glutamine ABC transporter membrane protein [K10037]
- Bcep1808_4647: L-glutamine ABC transporter ATP-binding protein [K10038; EC 7.4.2.1]
- Bcep1808_0635: L-aspartate-binding protein / L-glutamate-binding protein [K10001]
- Bcep1808_6366: amino acid ABC transporter substrate-binding protein, PAAT family [K10001]
- Bcep1808_0637: L-aspartate ABC transporter membrane protein / L-glutamate ABC transporter membrane protein [K10002]
- Bcep1808_0636: L-glutamate ABC transporter membrane protein / L-aspartate ABC transporter membrane protein [K10003]
- Bcep1808_0638: L-aspartate ABC transporter ATP-binding protein / L-glutamate ABC transporter ATP-binding protein [K10004; EC 7.4.2.1]
- Bcep1808_5569: amino acid ABC transporter substrate-binding protein, PAAT family [K10018]
- Bcep1808_5571: amino acid ABC transporter membrane protein 2, PAAT family [K10019]
- Bcep1808_5570: amino acid ABC transporter membrane protein 1, PAAT family [K10020]
- Bcep1808_5572: amino acid ABC transporter ATP-binding protein, PAAT family [K10021; EC 7.4.2.1]
- Bcep1808_1517: amino acid ABC transporter substrate-binding protein, PAAT family [K02424]
- Bcep1808_0449: amino acid ABC transporter substrate-binding protein, PAAT family [K02424]
- Bcep1808_1516: amino acid ABC transporter membrane protein, PAAT family [K10009]
- Bcep1808_0238: amino acid/amide ABC transporter substrate-binding protein, HAAT family [K01999]
- Bcep1808_4051: amino acid/amide ABC transporter substrate-binding protein, HAAT family [K01999]
- Bcep1808_0098: amino acid/amide ABC transporter substrate-binding protein, HAAT family [K01999]
- Bcep1808_2340: amino acid/amide ABC transporter substrate-binding protein, HAAT family [K01999]
- Bcep1808_2560: amino acid/amide ABC transporter substrate-binding protein, HAAT family [K01999]
- Bcep1808_0095: amino acid/amide ABC transporter substrate-binding protein, HAAT family [K01999]
- Bcep1808_0123: amino acid/amide ABC transporter substrate-binding protein, HAAT family [K01999]
- Bcep1808_6587: amino acid/amide ABC transporter substrate-binding protein, HAAT family [K01999]
- Bcep1808_4327: amino acid/amide ABC transporter substrate-binding protein, HAAT family [K01999]
- Bcep1808_3373: L-leucine-binding protein / L-valine-binding protein / L-isoleucine-binding protein [K01999]
- Bcep1808_6691: amino acid/amide ABC transporter substrate-binding protein, HAAT family [K01999]
- Bcep1808_1083: amino acid/amide ABC transporter substrate-binding protein, HAAT family [K01999]
- Bcep1808_3556: amino acid/amide ABC transporter substrate-binding protein, HAAT family [K01999]
- Bcep1808_6419: amino acid/amide ABC transporter substrate-binding protein, HAAT family [K01999]
- Bcep1808_6683: amino acid/amide ABC transporter substrate-binding protein, HAAT family [K01999]
- Bcep1808_6614: amino acid/amide ABC transporter substrate-binding protein, HAAT family [K01999]
- Bcep1808_4052: amino acid/amide ABC transporter membrane protein 1, HAAT family / amino acid/amide ABC transporter membrane protein 2, HAAT family [K01997, K01998]
- Bcep1808_2575: amino acid/amide ABC transporter membrane protein 1, HAAT family [K01997]
- Bcep1808_0096: amino acid/amide ABC transporter membrane protein 1, HAAT family [K01997]
- Bcep1808_4328: amino acid/amide ABC transporter membrane protein 1, HAAT family [K01997]
- Bcep1808_0099: amino acid/amide ABC transporter membrane protein 1, HAAT family [K01997]
- Bcep1808_6586: amino acid/amide ABC transporter membrane protein 1, HAAT family [K01997]
- Bcep1808_3372: L-leucine ABC transporter membrane protein / L-valine ABC transporter membrane protein / L-isoleucine ABC transporter membrane protein [K01997]
- Bcep1808_1378: amino acid/amide ABC transporter membrane protein 1, HAAT family [K01997]
- Bcep1808_2574: amino acid/amide ABC transporter membrane protein 2, HAAT family [K01998]
- Bcep1808_0100: amino acid/amide ABC transporter ATP-binding protein 1, HAAT family / amino acid/amide ABC transporter membrane protein 2, HAAT family [K01995, K01998]
- Bcep1808_0097: amino acid/amide ABC transporter membrane protein 2, HAAT family [K01998]
- Bcep1808_1379: amino acid/amide ABC transporter membrane protein 2, HAAT family [K01998]
- Bcep1808_3371: L-isoleucine ABC transporter membrane protein / L-leucine ABC transporter membrane protein / L-valine ABC transporter membrane protein [K01998]
- Bcep1808_4329: amino acid/amide ABC transporter membrane protein 2, HAAT family [K01998]
- Bcep1808_6585: amino acid/amide ABC transporter membrane protein 2, HAAT family [K01998]
- Bcep1808_4053: amino acid/amide ABC transporter ATP-binding protein 1, HAAT family [K01995]
- Bcep1808_2573: amino acid/amide ABC transporter ATP-binding protein 1, HAAT family [K01995]
- Bcep1808_0093: amino acid/amide ABC transporter ATP-binding protein 1, HAAT family [K01995]
- Bcep1808_6584: amino acid/amide ABC transporter ATP-binding protein 1, HAAT family [K01995]
- Bcep1808_4330: amino acid/amide ABC transporter ATP-binding protein 1, HAAT family [K01995]
- Bcep1808_3370: L-leucine ABC transporter ATP-binding protein / L-isoleucine ABC transporter ATP-binding protein / L-valine ABC transporter ATP-binding protein [K01995]
- Bcep1808_1380: amino acid/amide ABC transporter ATP-binding protein 1, HAAT family [K01995]
- Bcep1808_2572: amino acid/amide ABC transporter ATP-binding protein 2, HAAT family [K01996]
- Bcep1808_4054: amino acid/amide ABC transporter ATP-binding protein 2, HAAT family [K01996]
- Bcep1808_0094: amino acid/amide ABC transporter ATP-binding protein 2, HAAT family [K01996]
- Bcep1808_0101: amino acid/amide ABC transporter ATP-binding protein 2, HAAT family [K01996]
- Bcep1808_1381: amino acid/amide ABC transporter ATP-binding protein 2, HAAT family [K01996]
- Bcep1808_3369: L-leucine ABC transporter ATP-binding protein / L-valine ABC transporter ATP-binding protein / L-isoleucine ABC transporter ATP-binding protein [K01996]
- Bcep1808_4331: amino acid/amide ABC transporter ATP-binding protein 2, HAAT family [K01996]
- Bcep1808_6583: amino acid/amide ABC transporter ATP-binding protein 2, HAAT family [K01996]
- Bcep1808_0982: lipoprotein, YaeC family [K02073]
- Bcep1808_3570: NLPA lipoprotein [K02073]
- Bcep1808_3626: lipoprotein, YaeC family [K02073]
- Bcep1808_2933: lipoprotein, YaeC family [K02073]
- Bcep1808_0981: binding-protein-dependent transport systems inner membrane component [K02072]
- Bcep1808_3567: binding-protein-dependent transport systems inner membrane component [K02072]
- Bcep1808_3568: ABC transporter related protein [K02071]
- Bcep1808_0980: ABC transporter related protein [K02071]
- Bcep1808_0841: amino acid/amide ABC transporter substrate-binding protein, HAAT family [K11959]
- Bcep1808_7163: amino acid/amide ABC transporter substrate-binding protein, HAAT family [K11959]
- Bcep1808_5773: amino acid/amide ABC transporter substrate-binding protein, HAAT family [K11959]
- Bcep1808_7164: amino acid/amide ABC transporter membrane protein 1, HAAT family [K11960]
- Bcep1808_0840: amino acid/amide ABC transporter membrane protein 1, HAAT family [K11960]
- Bcep1808_5769: amino acid/amide ABC transporter membrane protein 1, HAAT family [K11960]
- Bcep1808_7165: amino acid/amide ABC transporter membrane protein 2, HAAT family [K11961]
- Bcep1808_0839: amino acid/amide ABC transporter membrane protein 2, HAAT family [K11961]
- Bcep1808_5770: amino acid/amide ABC transporter membrane protein 2, HAAT family [K11961]
- Bcep1808_5771: amino acid/amide ABC transporter ATP-binding protein 1, HAAT family [K11962]
- Bcep1808_7166: ABC transporter related protein [K11962]
- Bcep1808_0838: ABC transporter related protein [K11962]
- Bcep1808_0837: amino acid/amide ABC transporter ATP-binding protein 2, HAAT family [K11963]
- Bcep1808_7167: amino acid/amide ABC transporter ATP-binding protein 2, HAAT family [K11963]
- Bcep1808_5772: amino acid/amide ABC transporter ATP-binding protein 2, HAAT family [K11963]
- Bcep1808_3706: extracellular solute-binding protein, family 5 [K15580]
- Bcep1808_3705: binding-protein-dependent transport systems inner membrane component [K15581]
- Bcep1808_3704: binding-protein-dependent transport systems inner membrane component [K15582]
- Bcep1808_3703: oligopeptide/dipeptide ABC transporter, ATPase subunit [K15583]
- Bcep1808_3702: oligopeptide/dipeptide ABC transporter, ATPase subunit [K10823]
- Bcep1808_3130: extracellular solute-binding protein, family 5 [K12368]
- Bcep1808_3018: extracellular solute-binding protein, family 5 [K12368]
- Bcep1808_3129: binding-protein-dependent transport systems inner membrane component [K12369]
- Bcep1808_3128: binding-protein-dependent transport systems inner membrane component [K12370]
- Bcep1808_3127: oligopeptide/dipeptide ABC transporter, ATPase subunit [K12371]
- Bcep1808_3126: oligopeptide/dipeptide ABC transporter, ATPase subunit [K12372]
- Bcep1808_4720: extracellular solute-binding protein, family 5 [K13889]
- Bcep1808_4721: binding-protein-dependent transport systems inner membrane component [K13890]
- Bcep1808_4722: binding-protein-dependent transport systems inner membrane component [K13891]
- Bcep1808_4719: ABC transporter related protein [K13892]
- Bcep1808_4952: extracellular solute-binding protein, family 5 [K13893]
- Bcep1808_1968: extracellular solute-binding protein, family 5 [K13893]
- Bcep1808_4953: binding-protein-dependent transport systems inner membrane component [K13894]
- Bcep1808_1967: binding-protein-dependent transport systems inner membrane component [K13894]
- Bcep1808_4954: binding-protein-dependent transport systems inner membrane component [K13895]
- Bcep1808_1966: binding-protein-dependent transport systems inner membrane component [K13895]
- Bcep1808_4955: ABC transporter related protein [K13896]
- Bcep1808_1965: ABC transporter related protein [K13896]
- Bcep1808_1583: periplasmic binding protein [K23227]
- Bcep1808_1581: transport system permease protein [K23228]
- Bcep1808_1580: ABC transporter related protein [K10829; EC 7.2.2.16]
- Bcep1808_0816: ABC-2 type transporter [K09690]
- Bcep1808_3213: ABC-2 type transporter [K09690]
- Bcep1808_3212: ABC transporter related protein [K09691; EC 7.5.2.14]
- Bcep1808_0812: ABC transporter related protein [K09691; EC 7.5.2.14]
- Bcep1808_1547: ABC-2 type transporter, NodJ family [K09694]
- Bcep1808_1548: nodulation ABC transporter NodI [K09695]
- Bcep1808_2193: lipoprotein releasing system, transmembrane protein, LolC/E family [K09808]
- Bcep1808_2192: lipoprotein releasing system, ATP-binding protein [K09810; EC 7.6.2.-]
- Bcep1808_2550: permease YjgP/YjgQ family protein [K07091]
- Bcep1808_2551: permease YjgP/YjgQ family protein [K11720]
- Bcep1808_2895: ABC transporter related protein [K06861; EC 7.5.2.5]
- Bcep1808_2396: lipid A ABC exporter, fused ATPase and inner membrane subunits MsbA [K11085; EC 7.5.2.6]
- Bcep1808_2815: ABC transporter related protein [K24821]
- Bcep1808_6609: ABC transporter related protein [K18893]
- Bcep1808_1584: cyclic peptide transporter [K06160]
- Bcep1808_0388: ABC transporter domain protein [K02471]

Compounds on the reference map, across all species:
Orthophosphate; L-Glutamate; D-Glucose; Heme; Manganese; Glycine; Zinc cation; L-Alanine; L-Lysine; L-Aspartate; Glutathione; Sulfate; L-Arginine; L-Glutamine; L-Serine; Copper; L-Ornithine; L-Phenylalanine; Urea; Nitrite; Sucrose; sn-Glycerol 3-phosphate; D-Fructose; Oligopeptide; Dipeptide; Choline; Glycerol; Biotin; D-Ribose; L-Leucine; Putrescine; L-Histidine; myo-Inositol; N-Acetyl-D-glucosamine; L-Proline; L-Amino acid; D-Mannose; Cobalt ion; D-Xylose; L-Valine; Cellobiose; L-Threonine; Maltose; Adenosine; Lactose; Nitrate; Taurine; Riboflavin; L-Arabinose; HCO3-; Nickel; Inosine; Uridine; Spermidine; Thiosulfate; Deoxyguanosine; D-Galacturonate; Lipopolysaccharide; Thiamine; Xylitol; Guanosine; Mannitol; L-Isoleucine; 5-Aminolevulinate; Pectate; Cytidine; Carnitine; L-Cystine; Raffinose; Erythritol; Deoxyuridine; Deoxyadenosine; Betaine; D-Sorbitol; D-Methionine; Phospholipid; Deoxycytidine; Choline sulfate; Cyclomaltodextrin; alpha,alpha-Trehalose; Orthophosphoric monoester; Hydroxyproline; Inositol 1-phosphate; 4-Trimethylammoniobutanoate; 4-Amino-5-hydroxymethyl-2-methylpyrimidine; Sodium cation; Cyanate; D-Allose; Phthalate; Xylobiose; Bacitracin; Chitobiose; Nopaline; D-Rhamnose; Xanthosine; Lipoprotein; Maltotriose; Maltodextrin; Oleandomycin; Isomaltotriose; Digalacturonate; 2-Aminoethylphosphonate; Galactose oligosaccharide; Methyl beta-D-galactoside; (E)-4-(Trimethylammonio)but-2-enoate; Octopine; Ciprofloxacin; Melibiose; Deoxyinosine; Vitamin B12; Fe(III)hydroxamate; Fe(III)dicitrate; Fe-enterobactin; Molybdate; Norfloxacin; Capsular polysaccharide; Lipo-oligosaccharide; Teichoic acid; Hemine; Sparfloxacin; Moxifloxacin; Polymyxin B; Colistin sulfate; Fe2+; Fe3+; Alkanesulfonate; Coelichelin; AI-2; Mannopine; Nickel(2+); N-Formyl-4-amino-5-aminomethyl-2-methylpyrimidine; alpha-1,5-L-Arabinobiose; alpha-1,5-L-Arabinotriose; alpha-1,5-L-Arabinotetraose; Aldotetraouronic acid; Tungstate; D-Galactofuranose; S-Methyl-L-cysteine; Maltotetraose

The pathway described above: ABC transporters - Burkholderia vietnamiensis G4
KEGG pathway bvi02010
Class: Environmental Information Processing > Membrane transport

The ATP-binding cassette (ABC) transporters form one of the largest known protein families, and are widespread in bacteria, archaea, and eukaryotes. They couple ATP hydrolysis to active transport of a wide variety of substrates such as ions, sugars, lipids, sterols, peptides, proteins, and drugs. The structure of a prokaryotic ABC transporter usually consists of three components; typically two integral membrane proteins each having six transmembrane segments, two peripheral proteins that bind and hydrolyze ATP, and a periplasmic (or lipoprotein) substrate-binding protein. Many of the genes for the three components form operons as in fact observed in many bacterial and archaeal genomes. On the other hand, in a typical eukaryotic ABC transporter, the membrane spanning protein and the ATP-binding protein are fused, forming a multi-domain protein with the membrane-spanning domain (MSD) and the nucleotide-binding domain (NBD).
